Organism: Hordeum vulgare
Source: MapMan bin assignment (PLAZA 5.0)

Component RPA1 (3):
Horvu_MOREX_1H01G135600, Horvu_MOREX_4H01G385700, Horvu_MOREX_6H01G508200

Component RPA2 (10):
Horvu_MOREX_2H01G095400, Horvu_MOREX_2H01G211900, Horvu_MOREX_2H01G464200, Horvu_MOREX_3H01G034600, Horvu_MOREX_3H01G195800, Horvu_MOREX_4H01G366600, Horvu_MOREX_5H01G209500, Horvu_MOREX_6H01G350900, Horvu_MOREX_6H01G601800, Horvu_MOREX_7H01G596000

Component RPA3 (2):
Horvu_MOREX_3H01G228200, Horvu_MOREX_3H01G240600

MapMan bin: Cell cycle organisation > mitosis and meiosis > meiotic recombination > DNA strand exchange > RPA presynaptic filament assembly factor complex
Identifier: 13.3.5.4.4
Parent bin: Cell cycle organisation > mitosis and meiosis > meiotic recombination > DNA strand exchange
Child terms with annotated genes: Cell cycle organisation > mitosis and meiosis > meiotic recombination > DNA strand exchange > RPA presynaptic filament assembly factor complex > component RPA1 (3); Cell cycle organisation > mitosis and meiosis > meiotic recombination > DNA strand exchange > RPA presynaptic filament assembly factor complex > component RPA2 (10); Cell cycle organisation > mitosis and meiosis > meiotic recombination > DNA strand exchange > RPA presynaptic filament assembly factor complex > component RPA3 (2)
